One subsystem of EMBL GEMs Streptococcus caballi DSM 19004, a genome-scale metabolic model of Streptococcus caballi DSM 19004: 6 reactions and 4 genes.
The model file names no subsystems; reactions are grouped by the subsystem or pathway that their identifiers have in BiGG, VMH, KEGG or MetaCyc, so a group may be only a fragment of its pathway.

reaction | equation | compartment | EC | gene rule | PMID
Acetyl-CoA C-acetyltransferase | 2 Acetyl-CoA <-> Acetoacetyl-CoA + CoA | cytosol | 2.3.1.9 | - | -
Acetyl-CoA carboxylase | Acetyl-CoA + ATP + Bicarbonate -> ADP + H+ + Malonyl-CoA + Phosphate | cytosol | 6.4.1.2 | - | -
Malonyl-CoA-ACP transacylase | Acyl carrier protein + Malonyl-CoA <-> CoA + Malonyl-[acyl-carrier protein] | cytosol | 2.3.1.86 | WP_018364519.1 or (WP_006531079.1 and WP_018364519.1) | -
Beta-ketoacyl-ACP synthase | Acetyl-ACP + H+ + Malonyl-[acyl-carrier protein] -> Acyl carrier protein + Acetoacetyl-ACP + CO2 | cytosol | 2.3.1.86 | WP_018364521.1 | -
Acetyl-CoA ACP transacylase | Acyl carrier protein + Acetyl-CoA <-> Acetyl-ACP + CoA | cytosol | 2.3.1.86 | WP_006531079.1 and WP_026216298.1 | -
Beta-ketoacyl-ACP synthase (2) | Acetyl-CoA + H+ + Malonyl-[acyl-carrier protein] -> Acetoacetyl-ACP + CO2 + CoA | cytosol | 2.3.1.180 | WP_026216298.1 | -

Genes: WP_006531079.1, WP_026216298.1, WP_018364521.1, WP_018364519.1

Subsystem: Membrane Lipid Metabolism